A KEGG organism pathway
Organism: Anaerotruncus colihominis (Prokaryotes > Bacteria > Clostridia > Anaerotruncus)
Derived from the reference map by orthology, which does not show that the pathway is active here.

Reaction sequence 1
1) L-Glutamate => L-Glutamyl 5-phosphate. ATP + L-Glutamate <=> ADP + L-Glutamyl 5-phosphate (R00239, EC 2.7.2.11). Catalysed by glutamate 5-kinase: proB (K5I23_04950).
2) L-Glutamyl 5-phosphate => L-Glutamate 5-semialdehyde. L-Glutamate 5-semialdehyde + Orthophosphate + NADP+ <=> L-Glutamyl 5-phosphate + NADPH + H+ (R03313, EC 1.2.1.41). Catalysed by glutamate-5-semialdehyde dehydrogenase: K5I23_04945.
3) L-Glutamate 5-semialdehyde <=> (S)-1-Pyrroline-5-carboxylate. L-Glutamate 5-semialdehyde <=> (S)-1-Pyrroline-5-carboxylate + H2O (R03314). Non-enzymatic.
4) (S)-1-Pyrroline-5-carboxylate <=> L-Proline. L-Proline + NADP+ <=> (S)-1-Pyrroline-5-carboxylate + NADPH + H+ (R01251, EC 1.5.1.2). Catalysed by pyrroline-5-carboxylate reductase: proC (K5I23_06195).

Further reactions
(S)-1-Pyrroline-5-carboxylate <=> L-Proline. L-Proline + NAD+ <=> (S)-1-Pyrroline-5-carboxylate + NADH + H+ (R01248, EC 1.5.1.2). Catalysed by pyrroline-5-carboxylate reductase: proC.
4-Guanidinobutanamide => 4-Guanidinobutanoate. 4-Guanidinobutanamide + H2O <=> 4-Guanidinobutanoate + Ammonia (R03180, EC 3.5.1.4). Catalysed by amidase: K5I23_13795.
Creatinine <=> Creatine. Creatinine + H2O <=> Creatine (R01884, EC 3.5.2.10). Catalysed by creatinine amidohydrolase: K5I23_06325, K5I23_08375.
Creatinine => N-Methylhydantoin. Creatinine + H2O <=> N-Methylhydantoin + Ammonia (R02922, EC 3.5.4.21). Catalysed by cytosine/creatinine deaminase: codA (K5I23_04840), K5I23_06760, K5I23_07450.
L-1-Pyrroline-3-hydroxy-5-carboxylate => Hydroxyproline. Hydroxyproline + NAD+ <=> L-1-Pyrroline-3-hydroxy-5-carboxylate + NADH + H+ (R03291, EC 1.5.1.2). Catalysed by pyrroline-5-carboxylate reductase: proC.
L-1-Pyrroline-3-hydroxy-5-carboxylate => Hydroxyproline. Hydroxyproline + NADP+ <=> L-1-Pyrroline-3-hydroxy-5-carboxylate + NADPH + H+ (R03293, EC 1.5.1.2). Catalysed by pyrroline-5-carboxylate reductase: proC.

Name of this pathway: Arginine and proline metabolism - Anaerotruncus colihominis
KEGG pathway acol00330
Class: Metabolism > Amino acid metabolism

Modules complete in this genome
Proline biosynthesis, glutamate => proline (M00015)
